Cellular response to chemical stress

Organism: Gallus gallus
Source: Reactome R-GGA-9711123; GO: cellular response to chemical stress (GO:0062197)

Inferred computationally, by protein orthology, from the curated human pathway; names of forms and residue numbers follow that pathway's proteins.

Part of: Cellular responses to stress
Contains the pathways:
- KEAP1-NFE2L2 pathway
- Detoxification of Reactive Oxygen Species
- Cytoprotection by HMOX1

PMID: 24179613, 30327380, 20840865, 16601269, 22515967, 32189037, 30644759, 28230817

Members (sub-pathways included) (105): A0A1L1RQ94, A0A3Q3AUQ1, A0A8V0ZUL9, ABCC1, ADRM1, AFP, AKT1, ALB, BACH1, BLVRA, BTRC, CAT, CCS, COX1, COX4I1, COX5A, COX5B, COX6A1, COX6C, COX7A2, COX7A2L, COX7B, COX7C, CREBBP, CUL1, CUL3, CYBA, CYBB, CYC, EP300, ERO1A, GPX1, GPX2, GPX3, GPX7, GPX8, GSK3A, GSR, HBA1, HBB, HBE, HBE1, HM13, HMOX1, HMOX2, LOC121108888, MAFK, MT-CO2, MT-CO3, MUL1, NCF1C, NCF2, NCF4, NDUFA4, NFE2L2, NOX4, NOX5, NPLOC4, NUDT2, P4HB, PRDX1, PRDX3, PRKCI, PSMA1, PSMA2, PSMA5, PSMA6, PSMA7, PSMB1, PSMB4, PSMC1, PSMC3, PSMC5, PSMC6, PSMD1, PSMD11, PSMD12, PSMD13, PSMD14, PSMD2, PSMD3, PSMD6, PSMD7, PSMD8, RBX1, RCJMB04_2j13, RCJMB04_6b22, RPS27A, SESN1, SESN2, SOD1, SOD2, SOD3, SQSTM1, SRXN1, TRIM58, TXN, TXN2, TXNRD1, TXNRD2, UBA52, UBXN7, UFD1, VCP, cpsmb7